Lipid metabolism > fatty acid metabolism > fatty acid degradation > glyoxylate cycle > isocitrate lyase
Oryza sativa Japonica Group, MapMan bin assignment (MapMan store resource 541)

Identifier: 5.1.9.6.3
Parent bin: Lipid metabolism > fatty acid metabolism > fatty acid degradation > glyoxylate cycle

Genes assigned to this bin (1):
- LOC4343441 (isocitrate lyase-like)
